One subsystem of EMBL GEMs Enterococcus hermanniensis DSM 17122, a genome-scale metabolic model of Enterococcus hermanniensis DSM 17122: 4 reactions and 1 gene.
The model file names no subsystems; reactions are grouped by the subsystem or pathway that their identifiers have in BiGG, VMH, KEGG or MetaCyc, so a group may be only a fragment of its pathway.

1. 2 Methylprop 2 enoyl CoA  2 Methylbut 2 enoyl CoA, EC 4.2.1.17
   H2O + Trans-2-Methylbut-2-enoyl-CoA <=> (S)-3-Hydroxy-2-methylbutyryl-CoA  (cytosol)

2. 3 hydroxyacyl CoA dehydrogenase  2 Methylacetoacetyl CoA, EC 1.1.1.35
   NAD+ + (S)-3-Hydroxy-2-methylbutyryl-CoA <=> H+ + NADH + 2-Methyl-3-acetoacetyl-CoA  (cytosol)

3. 2-Methylacetyl-CoA thiolase, EC 2.3.1.9
   CoA + 2-Methyl-3-acetoacetyl-CoA => Acetyl-CoA + Propanoyl-CoA  (cytosol)
   Genes: WP_071858576.1

4. 2-oxoisovalerate dehydrogenase (acylating; 3-methyl-2-oxopentanoate), EC 1.2.1.25
   (S)-3-Methyl-2-oxopentanoate + CoA + NAD+ => CO2 + NADH + 2-Methylbutanoyl-CoA  (cytosol)

Subsystem: Valine, leucine and isoleucine degradation